UMP biosynthesis via salvage pathway in Pseudomonas paraeruginosa

Class: Pyrimidine metabolism. Proteins placed by automatic annotation (unreviewed entries).

Sub-pathway: UMP from uracil
Step 1 of 1: uracil phosphoribosyltransferase (EC 2.4.2.9). Genes: upp (CSB93_0167, A0A2R3IW96)
  UMP + diphosphate = 5-phospho-alpha-D-ribose 1-diphosphate + uracil [RHEA:13017]
